A KEGG organism pathway
Organism: Paraglaciecola sp. T6c (Prokaryotes > Bacteria > other Gammaproteobacteria > Paraglaciecola)
The steps and any description are KEGG's general ones. This genome's genes are matched to them by orthology.

[Reaction sequence 1]
1. D-Glucose 1-phosphate => dTDP-glucose. dTTP + D-Glucose 1-phosphate <=> Diphosphate + dTDP-glucose (R02328, EC 2.7.7.24). Catalysed by glucose-1-phosphate thymidylyltransferase: Patl_2131.
2. dTDP-glucose => dTDP-4-oxo-6-deoxy-D-glucose. dTDP-glucose <=> dTDP-4-oxo-6-deoxy-D-glucose + H2O (R06513, EC 4.2.1.46). Catalysed by dTDP-glucose 4,6-dehydratase: Patl_2132.
3. dTDP-4-oxo-6-deoxy-D-glucose <=> dTDP-4-dehydro-beta-L-rhamnose (R06514, EC 5.1.3.13). Catalysed by dTDP-4-dehydrorhamnose 3,5-epimerase: Patl_2130, Patl_3061.
4. dTDP-4-dehydro-beta-L-rhamnose => dTDP-L-rhamnose. dTDP-L-rhamnose + NADP+ <=> dTDP-4-dehydro-beta-L-rhamnose + NADPH + H+ (R02777, EC 1.1.1.133). Catalysed by dTDP-4-dehydrorhamnose reductase: Patl_2129.

Name of this pathway: Polyketide sugar unit biosynthesis - Paraglaciecola sp. T6c
KEGG pathway pat00523
Class: Metabolism > Metabolism of terpenoids and polyketides

[Modules complete in this genome]
  dTDP-L-Rha biosynthesis, Glc-1P => dTDP-L-Rha (M00793)
